Pathway: Two-component system - Antiquaquibacter oligotrophicus
KEGG pathway aog02020
Organism: Antiquaquibacter oligotrophicus (Prokaryotes > Bacteria > Actinomycetota > Antiquaquibacter)
Projected from a reference pathway through KEGG orthologs, so not all of it need apply to this organism.
Class: Environmental Information Processing > Signal transduction

[Interactions and regulation (reference wiring, genes placed by orthology)]
- Key: -> activation, -| inhibition, => induced expression, =| repressed expression, --- binding, -+- dissociation, ..> indirect effect, -/- lost interaction, ... state change.
- Orthophosphate is linked to LH407_04635 [senX3] (relation type not given)
- LH407_04635 [senX3] -> LH407_04630 [regX3] (phosphorylation)
- LH407_04630 [regX3] => pstS/LH407_04820 [pstS]; LH407_04635 [senX3]
- Potassium cation -> LH407_08375 [kdpD]
- LH407_08375 [kdpD] -> LH407_08370 [kdpE] (phosphorylation)
- LH407_08370 [kdpE] => kdpA; kdpB; kdpC
- LH407_04840 [mprA] => LH407_02900 [pepD]
- CO is linked to LH407_08790 [devS] (relation type not given)
- LH407_08790 [devS] -> LH407_08795 [devR] (phosphorylation)
- Nitric oxide is linked to LH407_08790 [devS] (relation type not given)
- LH407_08635 [trcS] -> LH407_08630 [trcR] (phosphorylation)
- LH407_10945 [mtrB] -> LH407_10940 [mtrA] (phosphorylation)
- LH407_10940 [mtrA] => dnaA

[Genes]
- LH407_04635: two-component sensor histidine kinase [K07768; EC 2.7.13.3]
- LH407_04630: response regulator transcription factor [K07776]
- LH407_04820: phosphate ABC transporter substrate-binding protein PstS [K02040]
- pstS (LH407_04855): phosphate ABC transporter substrate-binding protein PstS [K02040]
- LH407_08375: DUF4118 domain-containing protein [K07646; EC 2.7.13.3]
- LH407_08370: response regulator [K07667]
- kdpA (LH407_08390): potassium-transporting ATPase subunit KdpA [K01546]
- kdpB (LH407_08385): potassium-transporting ATPase subunit KdpB [K01547; EC 7.2.2.6]
- kdpC (LH407_08380): potassium-transporting ATPase subunit KdpC [K01548]
- LH407_00485: COX15/CtaA family protein [K02259; EC 1.17.99.9]
- LH407_04840: winged helix-turn-helix domain-containing protein [K07669]
- LH407_02900: trypsin-like peptidase domain-containing protein [K08372; EC 3.4.21.-]
- LH407_10945: HAMP domain-containing histidine kinase [K07654; EC 2.7.13.3]
- LH407_10940: response regulator transcription factor [K07670]
- dnaA (LH407_07325): chromosomal replication initiator protein DnaA [K02313]
- LH407_08635: HAMP domain-containing histidine kinase [K07656; EC 2.7.13.3]
- LH407_08630: response regulator transcription factor [K07672]
- LH407_06465: D-alanyl-D-alanine carboxypeptidase family protein [K07260; EC 3.4.17.14]
- LH407_08220: M15 family metallopeptidase [K07260; EC 3.4.17.14]
- LH407_03945: CoA ester lyase [K01644; EC 4.1.3.34]
- LH407_10475: response regulator [K07689]
- LH407_08790: GAF domain-containing protein [K07682; EC 2.7.13.3]
- LH407_08795: response regulator transcription factor [K07695]
- LH407_02725: hypothetical protein [K02651]
- LH407_07685: Flp family type IVb pilin [K02651]
- cpaB (LH407_07670): Flp pilus assembly protein CpaB [K02279]
- LH407_07665: AAA family ATPase [K02282]
- tadA (LH407_02755): Flp pilus assembly complex ATPase component TadA [K02283; EC 7.4.2.8]
- LH407_07660: CpaF family protein [K02283; EC 7.4.2.8]
- LH407_10000: TadA family conjugal transfer-associated ATPase [K02283; EC 7.4.2.8]
- LH407_02750: type II secretion system F family protein [K12510]
- LH407_07655: type II secretion system F family protein [K12510]
- LH407_10005: type II secretion system F family protein [K12510]
- LH407_02745: type II secretion system F family protein [K12511]
- LH407_07650: type II secretion system F family protein [K12511]
- LH407_11055: glutamine synthetase family protein [K01915; EC 6.3.1.2]
- LH407_13945: glutamine synthetase family protein [K01915; EC 6.3.1.2]
- glnA (LH407_13960): type I glutamate--ammonia ligase [K01915; EC 6.3.1.2]
- LH407_08995: cytochrome ubiquinol oxidase subunit I [K00425; EC 7.1.1.7]
- cydB (LH407_09000): cytochrome d ubiquinol oxidase subunit II [K00426; EC 7.1.1.7]
- LH407_07170: low molecular weight phosphotyrosine protein phosphatase [K25307; EC 3.1.3.48]
- LH407_09860: low molecular weight phosphatase family protein [K25307; EC 3.1.3.48]
- LH407_10735: hypothetical protein [K25307; EC 3.1.3.48]
- wecB (LH407_07720): UDP-N-acetylglucosamine 2-epimerase (non-hydrolyzing) [K01791; EC 5.1.3.14]
